Glutathione metabolism - Kinneretia aquatilis
KEGG pathway paqa00480
Organism: Kinneretia aquatilis (Prokaryotes > Bacteria > Betaproteobacteria > Roseateles)
Derived from the reference map by orthology, which does not show that the pathway is active here.
Class: Metabolism > Metabolism of other amino acids

## Glutathione biosynthesis, glutamate => glutathione (module M00118, complete in this genome)
1) L-Glutamate => gamma-L-Glutamyl-L-cysteine. ATP + L-Glutamate + L-Cysteine <=> ADP + Orthophosphate + gamma-L-Glutamyl-L-cysteine (R00894, EC 6.3.2.2). Catalysed by glutamate---cysteine ligase: gshA (K9V56_002900), gshA (K9V56_023270).
2) gamma-L-Glutamyl-L-cysteine => Glutathione. ATP + gamma-L-Glutamyl-L-cysteine + Glycine <=> ADP + Orthophosphate + Glutathione (R00497, EC 6.3.2.3). Catalysed by glutathione synthase: gshB (K9V56_002935).

## Further reactions
  5-Oxoproline => L-Glutamate. ATP + 5-Oxoproline + 2 H2O <=> ADP + Orthophosphate + L-Glutamate (R00251, EC 3.5.2.9). Catalysed by 5-oxoprolinase (ATP-hydrolysing): K9V56_022935.
  Glutathione => Glutathione disulfide. Hydrogen peroxide + 2 Glutathione <=> Glutathione disulfide + 2 H2O (R00274, EC 1.11.1.9). Catalysed by glutathione peroxidase: K9V56_001945, K9V56_021265.
  Glutathione => Cys-Gly + L-Glutamate. Glutathione + H2O <=> Cys-Gly + L-Glutamate (R00494, EC 3.4.19.13). Catalysed by gamma-glutamyltranspeptidase / glutathione hydrolase: K9V56_006005, K9V56_013265.
  Cys-Gly => Glycine + L-Cysteine. Cys-Gly + H2O <=> L-Cysteine + Glycine (R00899, EC 3.4.11.1, 3.4.11.2). Catalysed by leucyl aminopeptidase: K9V56_012955, K9V56_022165; aminopeptidase N: pepN (K9V56_007960).
  Glutathione + L-Amino acid => (5-L-Glutamyl)-L-amino acid + Cys-Gly. Glutathione + L-Amino acid <=> Cys-Gly + (5-L-Glutamyl)-L-amino acid (R01262, EC 2.3.2.2). Catalysed by gamma-glutamyltranspeptidase / glutathione hydrolase: K9V56_006005, K9V56_013265.
  RX + Glutathione => R-S-Glutathione. RX + Glutathione <=> Halide + R-S-Glutathione (R03522, EC 2.5.1.18). Catalysed by glutathione S-transferase: gstA (K9V56_000210), K9V56_002400, K9V56_003015, K9V56_015990, K9V56_019940, K9V56_020025, K9V56_020265.
  R-S-Glutathione => R-S-Cysteinylglycine + L-Glutamate. R-S-Glutathione + H2O <=> R-S-Cysteinylglycine + L-Glutamate (R03916, EC 2.3.2.2). Catalysed by gamma-glutamyltranspeptidase / glutathione hydrolase: K9V56_006005, K9V56_013265.
  R-S-Cysteinylglycine => S-Substituted L-cysteine + Glycine. R-S-Cysteinylglycine + H2O <=> S-Substituted L-cysteine + Glycine (R04951, EC 3.4.11.1, 3.4.11.2). Catalysed by leucyl aminopeptidase: K9V56_012955, K9V56_022165; aminopeptidase N: pepN.
  Glutathione <=> Cys-Gly + 5-Oxoproline (R11861, EC 4.3.2.7). Catalysed by glutathione-specific gamma-glutamylcyclotransferase: K9V56_011110.
  Glutathione => Glutathione disulfide. 2 Glutathione + ROOH <=> Glutathione disulfide + H2O + ROH (R12578, EC 1.11.1.27). Catalysed by glutaredoxin/glutathione-dependent peroxiredoxin: K9V56_004190.
  NADP+ => NADPH. Isocitrate + NADP+ <=> 2-Oxoglutarate + CO2 + NADPH + H+ (R00267, EC 1.1.1.42). Catalysed by isocitrate dehydrogenase: icd (K9V56_014345), K9V56_014350.
  NADP+ => NADPH. beta-D-Glucose 6-phosphate + NADP+ <=> D-Glucono-1,5-lactone 6-phosphate + NADPH + H+ (R02736, EC 1.1.1.363, 1.1.1.49). Catalysed by glucose-6-phosphate 1-dehydrogenase: zwf (K9V56_005160).
  Putrescine => Spermidine. S-Adenosylmethioninamine + Putrescine <=> 5'-Methylthioadenosine + Spermidine (R01920, EC 2.5.1.16). Catalysed by spermidine synthase: K9V56_014830.
  Cadaverine => Aminopropylcadaverine. S-Adenosylmethioninamine + Cadaverine <=> 5'-Methylthioadenosine + Aminopropylcadaverine (R08359, EC 2.5.1.16). Catalysed by spermidine synthase: K9V56_014830.

## Modules complete in this genome
  Glutathione biosynthesis, glutamate => glutathione (M00118)
